Carnitine metabolism in Streptomyces cacaoi

Class: Amine and polyamine metabolism. Proteins placed by automatic annotation (unreviewed entries).

Member: carnitine 3-dehydrogenase (EC 1.1.1.108). Genes: lcdH (SCA03_11680, A0A4Y3QVB4)
  carnitine + NAD(+) = 3-dehydrocarnitine + NADH + H(+) [RHEA:19265]
